Glycerol degradation via glycerol kinase pathway in Microvirga aerophila

Class: Polyol metabolism. Proteins placed by automatic annotation (unreviewed entries).

Sub-pathway: sn-glycerol 3-phosphate from glycerol
Step 1 of 1: glycerol kinase (EC 2.7.1.30). Genes: glpK_1 (MAE02_14990, A0A512BPC5), glpK_2 (MAE02_23670, A0A512BRW0)
  glycerol + ATP = sn-glycerol 3-phosphate + ADP + H(+) [RHEA:21644]
